A KEGG organism pathway
Organism: Neotabrizicola shimadae (Prokaryotes > Bacteria > Alphaproteobacteria > Neotabrizicola)
The steps and any description are KEGG's general ones. This genome's genes are matched to them by orthology.

Genes
- rocF (JO391_06450): arginase [K01476; EC 3.5.3.1]
- JO391_11470: type III PLP-dependent enzyme [K01581; EC 4.1.1.17]
- petA (JO391_14285): ubiquinol-cytochrome c reductase iron-sulfur subunit [K00411; EC 7.1.1.8]

This pathway is Efferocytosis - Neotabrizicola shimadae.
KEGG pathway nsm04148
Class: Cellular Processes > Transport and catabolism
